Cellulose degradation in Hyaloscypha bicolor E

Class: Glycan metabolism. Proteins placed by automatic annotation (unreviewed entries).

Other members. Genes: K444DRAFT_644979 (A0A2J6SZN1), K444DRAFT_589251 (A0A2J6TAP4), K444DRAFT_612309 (A0A2J6TDD8), K444DRAFT_526995 (A0A2J6TEU2), K444DRAFT_580890 (A0A2J6TSY9), K444DRAFT_551379 (A0A2J6TTR2)
